Methionine biosynthesis in Desulfobacula toluolica Tol2

Genome GCF_000307105.1 (Thermodesulfobacteriota); 4 of 10 orthologous groups present.

- ThrA, Homoserine dehydrogenase (COG0460; EC 1.1.1.3): TOL2_RS13440 (WP_014957969.1, 437 aa)
- MetE, Methionine synthase II (cobalamin-independent) (COG0620; EC 2.1.1.14): TOL2_RS21615 (WP_014959406.1, 355 aa)
- MetH2, Methionine synthase I, cobalamin-binding domain (COG1410; EC 2.1.1.13): TOL2_RS02910 (WP_014956055.1, 264 aa), TOL2_RS06365 (WP_014956689.1, 301 aa), TOL2_RS15210 (WP_014958210.1, 266 aa)
- MetK, S-adenosylmethionine synthetase (COG0192; EC 2.5.1.6): TOL2_RS17475 (WP_014958619.1, 391 aa)
Not found in this genome: MetA (COG1897), MetC (COG0626), MET2 (COG2021), MET17 (COG2873), MetH1 (COG0646), MetK2 (COG1812)
